Organism: Streptomyces scabiei 87.22. Proteins placed by automatic annotation (unreviewed entries).

Sub-pathway: L-methionine from S-methyl-5-thio-alpha-D-ribose 1-phosphate
Step 1 of 6: S-methyl-5-thioribose-1-phosphate isomerase (EC 5.3.1.23). Genes: mtnA (SCAB_55271, C9YZK0), mtnA (SCAB_73191, C9Z2Z7)
  5-(methylsulfanyl)-alpha-D-ribose 1-phosphate = 5-(methylsulfanyl)-D-ribulose 1-phosphate [RHEA:19989]
Step 2 of 6: methylthioribulose 1-phosphate dehydratase (EC 4.2.1.109). Genes: mtnB (SCAB_73201, C9Z2Z8)
  5-(methylsulfanyl)-D-ribulose 1-phosphate = 5-methylsulfanyl-2,3-dioxopentyl phosphate + H2O [RHEA:15549]
Step 3 of 6: acireductone synthase (EC 3.1.3.77). Genes: mtnC (SCAB_73211, C9Z2Z9)
  5-methylsulfanyl-2,3-dioxopentyl phosphate + H2O = 1,2-dihydroxy-5-(methylsulfanyl)pent-1-en-3-one + phosphate [RHEA:21700]
Step 5 of 6: acireductone dioxygenase (Fe(2+)-requiring) (EC 1.13.11.54); acireductone dioxygenase (Ni(2+)-requiring) (EC 1.13.11.53). Genes: mtnD (SCAB_73221, C9Z300)
  1,2-dihydroxy-5-(methylsulfanyl)pent-1-en-3-one + O2 = 4-methylsulfanyl-2-oxobutanoate + formate + 2 H(+) [RHEA:24504]
  1,2-dihydroxy-5-(methylsulfanyl)pent-1-en-3-one + O2 = 3-(methylsulfanyl)propanoate + CO + formate + 2 H(+) [RHEA:14161]

Pathway: L-methionine biosynthesis via salvage pathway (amino-acid biosynthesis) in Streptomyces scabiei 87.22.
